Pathway: Histidine metabolism - Clostridium manihotivorum
KEGG pathway cmah00340
Organism: Clostridium manihotivorum (Prokaryotes > Bacteria > Clostridia > Clostridium)
Derived from the reference map by orthology, which does not show that the pathway is active here.
Class: Metabolism > Amino acid metabolism

## Histidine biosynthesis, PRPP => histidine (module M00026, complete in this genome)
(1) 5-Phospho-alpha-D-ribose 1-diphosphate <=> 1-(5-Phospho-D-ribosyl)-ATP. 1-(5-Phospho-D-ribosyl)-ATP + Diphosphate <=> ATP + 5-Phospho-alpha-D-ribose 1-diphosphate (R01071, EC 2.4.2.17). Catalysed by ATP phosphoribosyltransferase: C1I91_26905; ATP phosphoribosyltransferase regulatory subunit: hisZ (C1I91_26910).
(2) 1-(5-Phospho-D-ribosyl)-ATP => Phosphoribosyl-AMP. 1-(5-Phospho-D-ribosyl)-ATP + H2O <=> Phosphoribosyl-AMP + Diphosphate (R04035, EC 3.6.1.31). Catalysed by phosphoribosyl-ATP pyrophosphohydrolase: hisE (C1I91_26865).
(3) Phosphoribosyl-AMP => 5-(5-Phospho-D-ribosylaminoformimino)-1-(5-phosphoribosyl)-imidazole-4-carboxamide. Phosphoribosyl-AMP + H2O <=> 5-(5-Phospho-D-ribosylaminoformimino)-1-(5-phosphoribosyl)-imidazole-4-carboxamide (R04037, EC 3.5.4.19). Catalysed by phosphoribosyl-AMP cyclohydrolase: C1I91_26870.
(4) 5-(5-Phospho-D-ribosylaminoformimino)-1-(5-phosphoribosyl)-imidazole-4-carboxamide <=> N-(5'-Phospho-D-1'-ribulosylformimino)-5-amino-1-(5''-phospho-D-ribosyl)-4-imidazolecarboxamide (R04640, EC 5.3.1.16). Catalysed by phosphoribosylformimino-5-aminoimidazole carboxamide ribotide isomerase: hisA (C1I91_26880).
(5) N-(5'-Phospho-D-1'-ribulosylformimino)-5-amino-1-(5''-phospho-D-ribosyl)-4-imidazolecarboxamide => D-erythro-1-(Imidazol-4-yl)glycerol 3-phosphate. N-(5'-Phospho-D-1'-ribulosylformimino)-5-amino-1-(5''-phospho-D-ribosyl)-4-imidazolecarboxamide + L-Glutamine <=> D-erythro-1-(Imidazol-4-yl)glycerol 3-phosphate + 1-(5'-Phosphoribosyl)-5-amino-4-imidazolecarboxamide + L-Glutamate (R04558, EC 4.3.2.10). Catalysed by imidazole glycerol-phosphate synthase subunit HisF: C1I91_26875; imidazole glycerol-phosphate synthase subunit HisH: hisH (C1I91_26885).
(6) D-erythro-1-(Imidazol-4-yl)glycerol 3-phosphate => 3-(Imidazol-4-yl)-2-oxopropyl phosphate. D-erythro-1-(Imidazol-4-yl)glycerol 3-phosphate <=> 3-(Imidazol-4-yl)-2-oxopropyl phosphate + H2O (R03457, EC 4.2.1.19). Catalysed by imidazoleglycerol-phosphate dehydratase: C1I91_26890.
(7) 3-(Imidazol-4-yl)-2-oxopropyl phosphate <=> L-Histidinol phosphate. L-Histidinol phosphate + 2-Oxoglutarate <=> 3-(Imidazol-4-yl)-2-oxopropyl phosphate + L-Glutamate (R03243, EC 2.6.1.9). Catalysed by histidinol-phosphate aminotransferase: hisC (C1I91_26895).
(8) L-Histidinol phosphate => L-Histidinol. L-Histidinol phosphate + H2O <=> L-Histidinol + Orthophosphate (R03013, EC 3.1.3.15). Catalysed by histidinol-phosphatase (PHP family): C1I91_05330.
(9) L-Histidinol => L-Histidinal. L-Histidinol + NAD+ <=> L-Histidinal + NADH + H+ (R03012, EC 1.1.1.23). Catalysed by histidinol dehydrogenase: hisD (C1I91_26900).
(10) L-Histidinal => L-Histidine. L-Histidinal + H2O + NAD+ <=> L-Histidine + NADH + H+ (R01163, EC 1.1.1.23). Catalysed by histidinol dehydrogenase: hisD.

## Further reactions
  N-Methylhistamine => Methylimidazole acetaldehyde. N-Methylhistamine + H2O + Oxygen <=> Methylimidazole acetaldehyde + Ammonia + Hydrogen peroxide (R04674, EC 1.4.3.4). Catalysed by monoamine oxidase: C1I91_12605.
  Urocanate => Dihydrourocanate. Dihydrourocanate + Acceptor <=> Urocanate + Reduced acceptor (R10330, EC 1.3.99.33). Catalysed by urocanate reductase: C1I91_24555.

## Modules complete in this genome
  Histidine biosynthesis, PRPP => histidine (M00026)
